A KEGG organism pathway
Organism: Pseudoalteromonas rubra (Prokaryotes > Bacteria > other Gammaproteobacteria > Pseudoalteromonas)
Projected from a reference pathway through KEGG orthologs, so not all of it need apply to this organism.

Reaction sequence 1:
(1) L-Leucine <=> 4-Methyl-2-oxopentanoate. L-Leucine + 2-Oxoglutarate <=> 4-Methyl-2-oxopentanoate + L-Glutamate (R01090, EC 2.6.1.42). Catalysed by branched-chain amino acid aminotransferase: AT705_10555.
(2) 4-Methyl-2-oxopentanoate + Enzyme N6-(lipoyl)lysine => [Dihydrolipoyllysine-residue (2-methylpropanoyl)transferase] S-(3-methylbutanoyl)dihydrolipoyllysine. 4-Methyl-2-oxopentanoate + Thiamin diphosphate <=> 3-Methyl-1-hydroxybutyl-ThPP + CO2 (R07601, EC 1.2.4.4). Catalysed by 2-oxoisovalerate dehydrogenase E1 component subunit alpha: AT705_02430; 2-oxoisovalerate dehydrogenase E1 component subunit beta: AT705_02435. Then: 3-Methyl-1-hydroxybutyl-ThPP + Enzyme N6-(lipoyl)lysine <=> [Dihydrolipoyllysine-residue (2-methylpropanoyl)transferase] S-(3-methylbutanoyl)dihydrolipoyllysine + Thiamin diphosphate (R07602, EC 1.2.4.4). Catalysed by 2-oxoisovalerate dehydrogenase E1 component subunit alpha: AT705_02430; 2-oxoisovalerate dehydrogenase E1 component subunit beta: AT705_02435.
(3) [Dihydrolipoyllysine-residue (2-methylpropanoyl)transferase] S-(3-methylbutanoyl)dihydrolipoyllysine => 3-Methylbutanoyl-CoA + Enzyme N6-(dihydrolipoyl)lysine. 3-Methylbutanoyl-CoA + Enzyme N6-(dihydrolipoyl)lysine <=> CoA + [Dihydrolipoyllysine-residue (2-methylpropanoyl)transferase] S-(3-methylbutanoyl)dihydrolipoyllysine (R04097, EC 2.3.1.168). Catalysed by 2-oxoisovalerate dehydrogenase E2 component (dihydrolipoyl transacylase): AT705_02440.
(4) Enzyme N6-(dihydrolipoyl)lysine => Enzyme N6-(lipoyl)lysine. Enzyme N6-(dihydrolipoyl)lysine + NAD+ <=> Enzyme N6-(lipoyl)lysine + NADH + H+ (R07618, EC 1.8.1.4). Catalysed by dihydrolipoyl dehydrogenase: AT705_08475, AT705_22725.
(5) From the product of step 3: 3-Methylbutanoyl-CoA => 3-Methylcrotonyl-CoA. 3-Methylbutanoyl-CoA + FAD <=> 3-Methylcrotonyl-CoA + FADH2 (R04095, EC 1.3.8.4). Catalysed by isovaleryl-CoA dehydrogenase: AT705_04295.
(6) 3-Methylcrotonyl-CoA => 3-Methylglutaconyl-CoA. ATP + 3-Methylcrotonyl-CoA + HCO3- <=> ADP + Orthophosphate + 3-Methylglutaconyl-CoA (R04138, EC 6.4.1.4). Catalysed by 3-methylcrotonyl-CoA carboxylase alpha subunit: AT705_04310; 3-methylcrotonyl-CoA carboxylase beta subunit: AT705_04300.
(7) 3-Methylglutaconyl-CoA <=> (S)-3-Hydroxy-3-methylglutaryl-CoA. (S)-3-Hydroxy-3-methylglutaryl-CoA <=> 3-Methylglutaconyl-CoA + H2O (R02085, EC 4.2.1.18). Catalysed by methylglutaconyl-CoA hydratase: AT705_04305.
(8) (S)-3-Hydroxy-3-methylglutaryl-CoA => Acetoacetate. (S)-3-Hydroxy-3-methylglutaryl-CoA <=> Acetyl-CoA + Acetoacetate (R01360, EC 4.1.3.4). Catalysed by hydroxymethylglutaryl-CoA lyase: AT705_04315.

Further reactions:
L-Leucine <=> 4-Methyl-2-oxopentanoate. L-Leucine + H2O + NAD+ <=> 4-Methyl-2-oxopentanoate + Ammonia + NADH + H+ (R01088, EC 1.4.1.9). Catalysed by leucine dehydrogenase: AT705_04895.
3-Methyl-2-oxobutanoic acid + Thiamin diphosphate => 2-Methyl-1-hydroxypropyl-ThPP. 3-Methyl-2-oxobutanoic acid + Thiamin diphosphate <=> 2-Methyl-1-hydroxypropyl-ThPP + CO2 (R07599, EC 1.2.4.4). Catalysed by 2-oxoisovalerate dehydrogenase E1 component subunit alpha: AT705_02430; 2-oxoisovalerate dehydrogenase E1 component subunit beta: AT705_02435.
2-Methyl-1-hydroxypropyl-ThPP + Enzyme N6-(lipoyl)lysine <=> [Dihydrolipoyllysine-residue (2-methylpropanoyl)transferase] S-(2-methylpropanoyl)dihydrolipoyllysine + Thiamin diphosphate (R07600, EC 1.2.4.4). Catalysed by 2-oxoisovalerate dehydrogenase E1 component subunit alpha: AT705_02430; 2-oxoisovalerate dehydrogenase E1 component subunit beta: AT705_02435.
(S)-3-Methyl-2-oxopentanoic acid + Thiamin diphosphate => 2-Methyl-1-hydroxybutyl-ThPP. (S)-3-Methyl-2-oxopentanoic acid + Thiamin diphosphate <=> 2-Methyl-1-hydroxybutyl-ThPP + CO2 (R07603, EC 1.2.4.4). Catalysed by 2-oxoisovalerate dehydrogenase E1 component subunit alpha: AT705_02430; 2-oxoisovalerate dehydrogenase E1 component subunit beta: AT705_02435.
Enzyme N6-(lipoyl)lysine + 2-Methyl-1-hydroxybutyl-ThPP => [Dihydrolipoyllysine-residue (2-methylpropanoyl)transferase] S-(2-methylbutanoyl)dihydrolipoyllysine + Thiamin diphosphate. 2-Methyl-1-hydroxybutyl-ThPP + Enzyme N6-(lipoyl)lysine <=> [Dihydrolipoyllysine-residue (2-methylpropanoyl)transferase] S-(2-methylbutanoyl)dihydrolipoyllysine + Thiamin diphosphate (R07604, EC 1.2.4.4). Catalysed by 2-oxoisovalerate dehydrogenase E1 component subunit alpha: AT705_02430; 2-oxoisovalerate dehydrogenase E1 component subunit beta: AT705_02435.
[Dihydrolipoyllysine-residue (2-methylpropanoyl)transferase] S-(2-methylbutanoyl)dihydrolipoyllysine => (S)-2-Methylbutanoyl-CoA + Enzyme N6-(dihydrolipoyl)lysine. (S)-2-Methylbutanoyl-CoA + Enzyme N6-(dihydrolipoyl)lysine <=> CoA + [Dihydrolipoyllysine-residue (2-methylpropanoyl)transferase] S-(2-methylbutanoyl)dihydrolipoyllysine (R03174, EC 2.3.1.168). Catalysed by 2-oxoisovalerate dehydrogenase E2 component (dihydrolipoyl transacylase): AT705_02440.
2-Methylbut-2-enoyl-CoA => (2S,3S)-3-Hydroxy-2-methylbutanoyl-CoA. (2S,3S)-3-Hydroxy-2-methylbutanoyl-CoA <=> 2-Methylbut-2-enoyl-CoA + H2O (R04204, EC 4.2.1.17). Catalysed by 3-hydroxyacyl-CoA dehydrogenase / enoyl-CoA hydratase / 3-hydroxybutyryl-CoA epimerase: fadJ (AT705_05345); 3-hydroxyacyl-CoA dehydrogenase / enoyl-CoA hydratase / 3-hydroxybutyryl-CoA epimerase / enoyl-CoA isomerase: fadB (AT705_12210).
(2S,3S)-3-Hydroxy-2-methylbutanoyl-CoA <=> 2-Methylacetoacetyl-CoA. (2S,3S)-3-Hydroxy-2-methylbutanoyl-CoA + NAD+ <=> 2-Methylacetoacetyl-CoA + NADH + H+ (R04203, EC 1.1.1.35). Catalysed by 3-hydroxyacyl-CoA dehydrogenase / enoyl-CoA hydratase / 3-hydroxybutyryl-CoA epimerase: fadJ; 3-hydroxyacyl-CoA dehydrogenase / enoyl-CoA hydratase / 3-hydroxybutyryl-CoA epimerase / enoyl-CoA isomerase: fadB.
2-Methylacetoacetyl-CoA => Propanoyl-CoA + Acetyl-CoA. Propanoyl-CoA + Acetyl-CoA <=> CoA + 2-Methylacetoacetyl-CoA (R00927, EC 2.3.1.16). Catalysed by acetyl-CoA acyltransferase: AT705_05350, fadA (AT705_12205).
Acetyl-CoA <=> Acetoacetyl-CoA. 2 Acetyl-CoA <=> CoA + Acetoacetyl-CoA (R00238, EC 2.3.1.16, 2.3.1.9). Catalysed by acetyl-CoA C-acetyltransferase: AT705_04285; acetyl-CoA acyltransferase: AT705_05350, fadA.
[Dihydrolipoyllysine-residue (2-methylpropanoyl)transferase] S-(2-methylpropanoyl)dihydrolipoyllysine => 2-Methylpropanoyl-CoA + Enzyme N6-(dihydrolipoyl)lysine. 2-Methylpropanoyl-CoA + Enzyme N6-(dihydrolipoyl)lysine <=> CoA + [Dihydrolipoyllysine-residue (2-methylpropanoyl)transferase] S-(2-methylpropanoyl)dihydrolipoyllysine (R02662, EC 2.3.1.168). Catalysed by 2-oxoisovalerate dehydrogenase E2 component (dihydrolipoyl transacylase): AT705_02440.
2-Methylprop-2-enoyl-CoA => (S)-3-Hydroxyisobutyryl-CoA. 2-Methylprop-2-enoyl-CoA + H2O <=> (S)-3-Hydroxyisobutyryl-CoA (R04224, EC 4.2.1.17). Catalysed by 3-hydroxyacyl-CoA dehydrogenase / enoyl-CoA hydratase / 3-hydroxybutyryl-CoA epimerase: fadJ; 3-hydroxyacyl-CoA dehydrogenase / enoyl-CoA hydratase / 3-hydroxybutyryl-CoA epimerase / enoyl-CoA isomerase: fadB.
(S)-3-Hydroxyisobutyrate <=> (S)-Methylmalonate semialdehyde. (S)-3-Hydroxyisobutyrate + NAD+ <=> (S)-Methylmalonate semialdehyde + NADH + H+ (R05066, EC 1.1.1.31). Catalysed by 3-hydroxyisobutyrate dehydrogenase: AT705_04260.
3-Methylcrotonyl-CoA <=> 3-Hydroxyisovaleryl-CoA. 3-Hydroxyisovaleryl-CoA <=> 3-Methylcrotonyl-CoA + H2O (R04137, EC 4.2.1.17). Catalysed by 3-hydroxyacyl-CoA dehydrogenase / enoyl-CoA hydratase / 3-hydroxybutyryl-CoA epimerase: fadJ; 3-hydroxyacyl-CoA dehydrogenase / enoyl-CoA hydratase / 3-hydroxybutyryl-CoA epimerase / enoyl-CoA isomerase: fadB.
Acetoacetate <=> Acetoacetyl-CoA. Succinyl-CoA + Acetoacetate <=> Succinate + Acetoacetyl-CoA (R00410, EC 2.8.3.5). Catalysed by 3-oxoacid CoA-transferase subunit A: AT705_04320; 3-oxoacid CoA-transferase subunit B: AT705_04325.
L-Valine <=> 3-Methyl-2-oxobutanoic acid. L-Valine + 2-Oxoglutarate <=> 3-Methyl-2-oxobutanoic acid + L-Glutamate (R01214, EC 2.6.1.42). Catalysed by branched-chain amino acid aminotransferase: AT705_10555.
L-Valine <=> 3-Methyl-2-oxobutanoic acid. L-Valine + H2O + NAD+ <=> 3-Methyl-2-oxobutanoic acid + Ammonia + NADH + H+ (R01434, EC 1.4.1.9). Catalysed by leucine dehydrogenase: AT705_04895.
2-Methyl-3-oxopropanoate => Propanoyl-CoA. 2-Methyl-3-oxopropanoate + CoA + NAD+ <=> Propanoyl-CoA + CO2 + NADH + H+ (R00922, EC 1.2.1.27). Catalysed by malonate-semialdehyde dehydrogenase (acetylating) / methylmalonate-semialdehyde dehydrogenase: AT705_04280.
L-Isoleucine <=> (S)-3-Methyl-2-oxopentanoic acid. L-Isoleucine + 2-Oxoglutarate <=> (S)-3-Methyl-2-oxopentanoic acid + L-Glutamate (R02199, EC 2.6.1.42). Catalysed by branched-chain amino acid aminotransferase: AT705_10555.

Compounds on the reference map, across all species:
Acetyl-CoA; Thiamin diphosphate; Succinyl-CoA; Propanoyl-CoA; L-Leucine; 3-Methyl-2-oxobutanoic acid; Acetoacetate; L-Valine; 4-Methyl-2-oxopentanoate; Acetoacetyl-CoA; 2-Methyl-3-oxopropanoate; (S)-3-Hydroxy-3-methylglutaryl-CoA; L-Isoleucine; 2-Methylpropanoyl-CoA; (S)-3-Methyl-2-oxopentanoic acid; (S)-Methylmalonyl-CoA; (R)-3-Amino-2-methylpropanoate; (R)-Methylmalonyl-CoA; Methylmalonate; 3-Methylbutanoyl-CoA; 3-Methylcrotonyl-CoA; 3-Methylglutaconyl-CoA; L-3-Aminoisobutanoate; 2-Methylacetoacetyl-CoA; 2-Methylbut-2-enoyl-CoA; 2-Methylprop-2-enoyl-CoA; (2S,3S)-3-Hydroxy-2-methylbutanoyl-CoA; Branched chain fatty acid; 3-Hydroxyisovaleryl-CoA; (S)-3-Hydroxyisobutyryl-CoA; (S)-3-Hydroxyisobutyrate; (S)-Methylmalonate semialdehyde; Enzyme N6-(lipoyl)lysine; Enzyme N6-(dihydrolipoyl)lysine; 3-Methyl-1-hydroxybutyl-ThPP; [Dihydrolipoyllysine-residue (2-methylpropanoyl)transferase] S-(3-methylbutanoyl)dihydrolipoyllysine; 2-Methyl-1-hydroxypropyl-ThPP; [Dihydrolipoyllysine-residue (2-methylpropanoyl)transferase] S-(2-methylpropanoyl)dihydrolipoyllysine; 2-Methyl-1-hydroxybutyl-ThPP; [Dihydrolipoyllysine-residue (2-methylpropanoyl)transferase] S-(2-methylbutanoyl)dihydrolipoyllysine; (S)-2-Methylbutanoyl-CoA; 3-Hydroxyisovalerate

Name of this pathway: Valine, leucine and isoleucine degradation - Pseudoalteromonas rubra
KEGG pathway prr00280
Class: Metabolism > Amino acid metabolism

Modules complete in this genome:
Leucine degradation, leucine => acetoacetate + acetyl-CoA (M00036)

Related pathways:
Citrate cycle (TCA cycle); Pyrimidine metabolism; Valine, leucine and isoleucine biosynthesis; Propanoate metabolism; Terpenoid backbone biosynthesis
